A KEGG organism pathway
Organism: Shewanella sediminis (Prokaryotes > Bacteria > other Gammaproteobacteria > Shewanella)
Genes are placed on KEGG's reference pathway by orthology. The organism may not use every step.

[Reaction sequence 1]
Step 1: UDP-N-acetyl-alpha-D-glucosamine => UDP-3-O-(3-hydroxytetradecanoyl)-N-acetylglucosamine. (3R)-3-Hydroxytetradecanoyl-[acyl-carrier protein] + UDP-N-acetyl-alpha-D-glucosamine <=> Acyl-carrier protein + UDP-3-O-(3-hydroxytetradecanoyl)-N-acetylglucosamine (R04567, EC 2.3.1.129). Catalysed by UDP-N-acetylglucosamine acyltransferase: Ssed_3149.
Step 2: UDP-3-O-(3-hydroxytetradecanoyl)-N-acetylglucosamine => UDP-3-O-(3-hydroxytetradecanoyl)-D-glucosamine. UDP-3-O-(3-hydroxytetradecanoyl)-N-acetylglucosamine + H2O <=> UDP-3-O-(3-hydroxytetradecanoyl)-D-glucosamine + Acetate (R04587, EC 3.5.1.108). Catalysed by UDP-3-O-[3-hydroxymyristoyl] N-acetylglucosamine deacetylase: Ssed_0415.
Step 3: UDP-3-O-(3-hydroxytetradecanoyl)-D-glucosamine => UDP-2,3-bis(3-hydroxytetradecanoyl)glucosamine. UDP-3-O-(3-hydroxytetradecanoyl)-D-glucosamine + (3R)-3-Hydroxytetradecanoyl-[acyl-carrier protein] <=> UDP-2,3-bis(3-hydroxytetradecanoyl)glucosamine + Acyl-carrier protein (R04550, EC 2.3.1.191). Catalysed by UDP-3-O-[3-hydroxymyristoyl] glucosamine N-acyltransferase: Ssed_3151.
Step 4: UDP-2,3-bis(3-hydroxytetradecanoyl)glucosamine => Lipid X. UDP-2,3-bis(3-hydroxytetradecanoyl)glucosamine + H2O <=> UMP + Lipid X (R04549, EC 3.6.1.54). Catalysed by UDP-2,3-diacylglucosamine hydrolase: Ssed_1536.
Step 5: UDP-2,3-bis(3-hydroxytetradecanoyl)glucosamine + Lipid X => Lipid A disaccharide. UDP-2,3-bis(3-hydroxytetradecanoyl)glucosamine + Lipid X <=> UDP + Lipid A disaccharide (R04606, EC 2.4.1.182). Catalysed by lipid-A-disaccharide synthase: Ssed_3148.
Step 6: Lipid A disaccharide => 2,3,2'3'-Tetrakis(3-hydroxytetradecanoyl)-D-glucosaminyl-1,6-beta-D-glucosamine 1,4'-bisphosphate. ATP + Lipid A disaccharide <=> ADP + 2,3,2'3'-Tetrakis(3-hydroxytetradecanoyl)-D-glucosaminyl-1,6-beta-D-glucosamine 1,4'-bisphosphate (R04657, EC 2.7.1.130). Catalysed by tetraacyldisaccharide 4'-kinase: Ssed_2825.
Step 7: 2,3,2'3'-Tetrakis(3-hydroxytetradecanoyl)-D-glucosaminyl-1,6-beta-D-glucosamine 1,4'-bisphosphate => 3-Deoxy-D-manno-octulosonyl-lipid IV(A). 2,3,2'3'-Tetrakis(3-hydroxytetradecanoyl)-D-glucosaminyl-1,6-beta-D-glucosamine 1,4'-bisphosphate + CMP-3-deoxy-D-manno-octulosonate <=> 3-Deoxy-D-manno-octulosonyl-lipid IV(A) + CMP (R04658, EC 2.4.99.12). Catalysed by 3-deoxy-D-manno-octulosonic-acid transferase: Ssed_0104.
Step 8: 3-Deoxy-D-manno-octulosonyl-lipid IV(A) => KDO2-lipid IVA. 3-Deoxy-D-manno-octulosonyl-lipid IV(A) + CMP-3-deoxy-D-manno-octulosonate <=> KDO2-lipid IVA + CMP (R05074, EC 2.4.99.13). Catalysed by 3-deoxy-D-manno-octulosonic-acid transferase: Ssed_0104.
Step 9: KDO2-lipid IVA => Lauroyl-KDO2-lipid IV(A). Dodecanoyl-[acyl-carrier protein] + KDO2-lipid IVA <=> Lauroyl-KDO2-lipid IV(A) + Acyl-carrier protein (R05146, EC 2.3.1.241). Catalysed by Kdo2-lipid IVA lauroyltransferase/acyltransferase: Ssed_3813.
Step 10: Lauroyl-KDO2-lipid IV(A) => KDO2-lipid A. Tetradecanoyl-[acp] + Lauroyl-KDO2-lipid IV(A) <=> KDO2-lipid A + Acyl-carrier protein (R05075, EC 2.3.1.243). Catalysed by lauroyl-Kdo2-lipid IVA myristoyltransferase: Ssed_2595.

[Further reactions]
* 1-Dephospho-KDO2-lipid A => 1-PEtN-KDO2-lipid A. Phosphatidylethanolamine + 1-Dephospho-KDO2-lipid A <=> Diacylglycerol + 1-PEtN-KDO2-lipid A (R12202, EC 2.7.8.43). Catalysed by lipid A ethanolaminephosphotransferase: Ssed_3264.
* 4'-Dephosphorylated 1-PEtN-KDO-lipid A => H. pylori KDO-lipid A. 4'-Dephosphorylated 1-PEtN-KDO-lipid A + H2O <=> H. pylori KDO-lipid A + (R)-3-(Tetradecanoyloxy)hexadecanoic acid (R12204, EC 3.1.1.-). Catalysed by lipid A 3-O-deacylase: Ssed_1384.
* Undecaprenyl phosphate alpha-L-Ara4N + 2,3,2'3'-Tetrakis(3-hydroxytetradecanoyl)-D-glucosaminyl-1,6-beta-D-glucosamine 1,4'-bisphosphate => Lipid IIA. Undecaprenyl phosphate alpha-L-Ara4N + 2,3,2'3'-Tetrakis(3-hydroxytetradecanoyl)-D-glucosaminyl-1,6-beta-D-glucosamine 1,4'-bisphosphate <=> Lipid IIA + di-trans,poly-cis-Undecaprenyl phosphate (R09773, EC 2.4.2.43). Catalysed by 4-amino-4-deoxy-L-arabinose transferase: Ssed_0922.
* Undecaprenyl phosphate alpha-L-Ara4N + Lipid IVB => Lipid IIB. Undecaprenyl phosphate alpha-L-Ara4N + Lipid IVB <=> Lipid IIB + di-trans,poly-cis-Undecaprenyl phosphate (R12207, EC 2.4.2.43). Catalysed by 4-amino-4-deoxy-L-arabinose transferase: Ssed_0922.
* 3-Deoxy-D-manno-octulosonyl-lipid IV(A) => 4-O-Phospho-alpha-Kdo-(2->6)-lipid IVA. 3-Deoxy-D-manno-octulosonyl-lipid IV(A) + ATP <=> 4-O-Phospho-alpha-Kdo-(2->6)-lipid IVA + ADP (R09767, EC 2.7.1.166). Catalysed by 3-deoxy-D-manno-octulosonic acid kinase: Ssed_0105.
* (9Z)-Hexadec-9-enoyl-KDO2-lipid IV(A) => Palmitoleoyl-myristoyl-KDO2-lipid A. Tetradecanoyl-[acp] + (9Z)-Hexadec-9-enoyl-KDO2-lipid IV(A) <=> Palmitoleoyl-myristoyl-KDO2-lipid A + Acyl-carrier protein (R12197, EC 2.3.1.243). Catalysed by lauroyl-Kdo2-lipid IVA myristoyltransferase: Ssed_2595.
* Undecaprenyl phosphate alpha-L-Ara4N + KDO2-lipid A => alpha-Kdo-(2->4)-alpha-Kdo-(2->6)-[4-P-L-Ara4N]-lipid A. KDO2-lipid A + Undecaprenyl phosphate alpha-L-Ara4N <=> alpha-Kdo-(2->4)-alpha-Kdo-(2->6)-[4-P-L-Ara4N]-lipid A + di-trans,poly-cis-Undecaprenyl phosphate (R09781, EC 2.4.2.43). Catalysed by 4-amino-4-deoxy-L-arabinose transferase: Ssed_0922.
* KDO2-lipid A => KDO2-lipid A 1-(2-aminoethyl diphosphate). Phosphatidylethanolamine + KDO2-lipid A <=> Diacylglycerol + KDO2-lipid A 1-(2-aminoethyl diphosphate) (R11555, EC 2.7.8.43). Catalysed by lipid A ethanolaminephosphotransferase: Ssed_3264.
* KDO2-lipid A 1-(2-aminoethyl diphosphate) => KDO2-lipid A 1,4'-bis(2-aminoethyl diphosphate). Phosphatidylethanolamine + KDO2-lipid A 1-(2-aminoethyl diphosphate) <=> Diacylglycerol + KDO2-lipid A 1,4'-bis(2-aminoethyl diphosphate) (R11557, EC 2.7.8.43). Catalysed by lipid A ethanolaminephosphotransferase: Ssed_3264.
* KDO2-lipid A => 3'-O-Deacylated KDO2-lipid A. KDO2-lipid A + H2O <=> 3'-O-Deacylated KDO2-lipid A + (R)-3-(Tetradecanoyloxy)tetradecanoic acid (R12196, EC 3.1.1.-). Catalysed by lipid A 3-O-deacylase: Ssed_1384.
* Octadecanoyl-[acyl-carrier protein] + H. pylori KDO2-lipid IVA <=> Stearoyl-KDO2-lipid IVA + Acyl-carrier protein (R12193, EC 2.3.1.-). Catalysed by Kdo2-lipid IVA lauroyltransferase/acyltransferase: Ssed_3813.
* 3-Deoxy-D-manno-octulosonyl-lipid IV(A) + CMP-3-deoxy-D-manno-octulosonate <=> Di[3-deoxy-D-manno-octulosonyl]-lipid IV(A) + CMP (R06285, EC 2.4.99.13). Catalysed by 3-deoxy-D-manno-octulosonic-acid transferase: Ssed_0104.

The pathway described above: Lipopolysaccharide biosynthesis - Shewanella sediminis
KEGG pathway sse00540
Class: Metabolism > Glycan biosynthesis and metabolism

[Modules complete in this genome]
* KDO2-lipid A biosynthesis, Raetz pathway, LpxL-LpxM type (M00060)
